Organism: Natrialba taiwanensis DSM 12281. Proteins placed by automatic annotation (unreviewed entries).

Sub-pathway: (S)-tetrahydrodipicolinate from L-aspartate
Step 1 of 4: aspartate kinase (EC 2.7.2.4). Genes: C484_16329 (L9ZNB9)
  L-aspartate + ATP = 4-phospho-L-aspartate + ADP [RHEA:23776]
Step 3 of 4: 4-hydroxy-tetrahydrodipicolinate synthase (EC 4.3.3.7). Genes: dapA (C484_13296, L9ZXW6)
  L-aspartate 4-semialdehyde + pyruvate = (2S,4S)-4-hydroxy-2,3,4,5-tetrahydrodipicolinate + H2O + H(+) [RHEA:34171]
Step 4 of 4: 4-hydroxy-tetrahydrodipicolinate reductase (EC 1.17.1.8). Genes: dapB (C484_13291, L9ZWL3)
  (S)-2,3,4,5-tetrahydrodipicolinate + NAD(+) + H2O = (2S,4S)-4-hydroxy-2,3,4,5-tetrahydrodipicolinate + NADH + H(+) [RHEA:35323]
  (S)-2,3,4,5-tetrahydrodipicolinate + NADP(+) + H2O = (2S,4S)-4-hydroxy-2,3,4,5-tetrahydrodipicolinate + NADPH + H(+) [RHEA:35331]

Sub-pathway: L-lysine from DL-2,6-diaminopimelate
Step 1 of 1: diaminopimelate decarboxylase (EC 4.1.1.20). Genes: lysA (C484_13271, L9ZXW0)
  meso-2,6-diaminopimelate + H(+) = L-lysine + CO2 [RHEA:15101]

Pathway: L-lysine biosynthesis via DAP pathway (amino-acid biosynthesis) in Natrialba taiwanensis DSM 12281.
